A KEGG organism pathway
Organism: Actibacterium sp. EMB200-NS6 (Prokaryotes > Bacteria > Alphaproteobacteria > Actibacterium)
Derived from the reference map by orthology, which does not show that the pathway is active here.
Only part of this genome's gene assignments is listed here.

Reactions:
Geranylgeranyl diphosphate => Prephytoene diphosphate. 2 Geranylgeranyl diphosphate <=> Diphosphate + Prephytoene diphosphate (R02065, EC 2.5.1.32). Catalysed by 15-cis-phytoene synthase: TQ29_07760.
Prephytoene diphosphate => 15-cis-Phytoene. Prephytoene diphosphate <=> Diphosphate + 15-cis-Phytoene (R04218, EC 2.5.1.32). Catalysed by 15-cis-phytoene synthase: TQ29_07760.
Prephytoene diphosphate => 15-cis-Phytoene. Prephytoene diphosphate <=> all-trans-Phytoene + Diphosphate (R07270, EC 2.5.1.32). Catalysed by 15-cis-phytoene synthase: TQ29_07760.

This pathway is Carotenoid biosynthesis - Actibacterium sp. EMB200-NS6.
KEGG pathway con00906
Class: Metabolism > Metabolism of terpenoids and polyketides
